Glycerol degradation via glycerol kinase pathway in Ideonella dechloratans

Class: Polyol metabolism. Proteins placed by automatic annotation (unreviewed entries).

Sub-pathway: sn-glycerol 3-phosphate from glycerol
Step 1 of 1: glycerol kinase (EC 2.7.1.30). Genes: glpK (F7Q92_17550, A0A643F7R9)
  glycerol + ATP = sn-glycerol 3-phosphate + ADP + H(+) [RHEA:21644]
